(3E)-4,8-dimethylnona-1,3,7-triene biosynthesis I

Organism: Zea mays M162W
Source: MaizeGDB_E2P2_M162W E2P2 pathway table (computationally predicted pathway/genome database)

Reaction steps:
1. (2E,6E)-farnesyl diphosphate + H2O => (3S,6E)-nerolidol + diphosphate (EC 4.2.3.48; RXN-8616)
   enzyme: (3S,6E)-nerolidol synthase, encoded by Zm00033ab220900, Zm00033ab220950, Zm00033ab243630, Zm00033ab243670
2. H+ + (3S,6E)-nerolidol + NADPH + dioxygen => (3E)-4,8-dimethylnona-1,3,7-triene + but-1-en-3-one + NADP+ + 2 H2O (EC 1.14.13; RXN-11911)
   no enzyme is linked to this step in the database
3. (2E,6E)-farnesyl diphosphate + H2O => (3R,6E)-nerolidol + diphosphate (EC 4.2.3.49; RXN-11575)
   no enzyme is linked to this step in the database
4. H+ + (3R,6E)-nerolidol + NADPH + dioxygen => (3E)-4,8-dimethylnona-1,3,7-triene + but-1-en-3-one + NADP+ + 2 H2O (EC 1.14.13; RXN-8619)
   no enzyme is linked to this step in the database

Genes (4): Zm00033ab220900, Zm00033ab220950, Zm00033ab243630, Zm00033ab243670

Identifier: PWY-5434
Synonyms: nerolidol biosynthesis; 4,8-dimethyl-1,3(E),7-nonatriene biosynthesis; DMNT biosynthesis
Pathway class: (3E)-4,8-dimethylnona-1,3,7-triene biosynthesis
Linked pathways: (2E,6E)-farnesyl diphosphate -> trans, trans-farnesyl diphosphate biosynthesis
Evidence in the reference record: experimental
References: PMID 12481088, 10805454, 16580034, 10482672, 11607499, 15796607

Summary (from the reference record of this pathway):
General Background The two acyclic homoterpenes (3E)-4,8-dimethylnona-1,3,7-triene (DMNT) and 4,8,12-trimethyl-1,3,7,11-tridecatetraene (TMTT) are widespread constituents of flower fragrances. These homoterpenes are released from the foliage of many plant species following herbivore damage. These compounds are part of the arsenal used in plant tritrophic 'indirect defense', which uses the volatile compounds to attract predators of the herbivores and help them locate their prey so that they do less damage to the host plants [PMID 10517823, 16723271]. It has been suggested that DMNT might be stored as a β-glucoside of its sesquiterpenoid precursor (3S,6E)-nerolidol and is cleaved by a β-glucosidase contained in the regurgitant of the feeding insect. DMNT would then be generated by an oxidative degradation as exemplified in this pathway. Synthesis of sesquiterpenes occurs in the cytosol, however, several studies have shown that the isoprene units of DMNT originate both from the cytosolic mevalonate pathway I and the plastidic methylerythritol phosphate pathway [PMID 15796607, 16580034]. About This Pathway The FPP isoprenoid precursor to this pathway is first acted on by a terpene synthase to form nerolidol. Two different enantiomers may be formed. Different plant species have been observed to contain one or both of these enantiomers (see refs in ) and plant enzymes that produce both the R-enantiomer [PMID 12481088] and the S-enantiomer [PMID 10805454, 10482672] have been experimentally identified. The next step in the pathway is an oxidative degradation. This was long hypothesized to occur through the activity of a cytochrome p450 monooxygenase, but experimental proof was lacking until an Arabidopsis p450 enzyme, CYP82G1, was discovered that can catalyze the formation of DMNT from (3S,6E)-nerolidol when expressed in yeast [PMID 21088219]. CYP82G1 is unlikely to perform this function in planta because Arabidopsis thaliana col does not appear to have a nerolidol synthase. However, several potential orthologs of this enzyme in DMNT-producing species may be good candidates to test for DMNT synthase activty. For example, poplar produces DMNT [PMID 14756770] and has a member of the CYP82 family of enzymes, CYP82L2 with 53% amino acid identity to CYP82G1[PMID 21088219]. Although CYP82G1 acted on the (3S,6E)-nerolidol and a number of other plant species, such as Phaseolus lunatus (lima bean), exclusively act on the S-enantiomer, a broad survey of plants revealed that there are examples of species where both enantiomers can be used. And a direct test revealed that the R-enantiomer can be taken up and used by maize to produce DMNT [PMID 12481088]. Although there is now firm evidence that a cytochrome p450 enzyme can catalyze the formation of DMNT the exact mechanism of enzyme action is still being investigated. For instance, it is possible that CYP82G1 may promote the direct transformation of (3S,6E)-nerolidol to DMNT with the concomittant release of but-1-en-3-one as depicted in this pathway diagram. However, this reaction is labeled a "hypothetical" because this has not been experimentally verified. Interestingly, the formation of but-1-en-3-one has not been detected in reactions using an analogous compound TMTT when CYP82G1 is expressed in yeast (see TMTT biosynthesis)[PMID 21088219]. The authors state that but-1-en-3-one may not be detected because of its high chemical reactivity. However, it is also possible that a two-step conversion may occur that includes the formation of intermediate C-13 compound (E)-geranylacetone. This compound has been detected to exist in numerous plant species such as apple and Eucalyptus falcata [PMID 20860027, 20658674]. Several researchers have examined this (3S,6E)-nerolidol to DMNT chemical conversion in different plants ( and see refs in [PMID 21088219]), but further work will be required to clarify the exact manner in which the final step of this pathway is executed.
